Pathway: Arginine biosynthesis - Helicobacter bilis
KEGG pathway hbl00220
Organism: Helicobacter bilis (Prokaryotes > Bacteria > Campylobacterota > Helicobacter)
Genes are placed on KEGG's reference pathway by orthology. The organism may not use every step.
Class: Metabolism > Amino acid metabolism

## Arginine biosynthesis, ornithine => arginine (module M00844, complete in this genome)
Step 1: Carbamoyl phosphate + L-Ornithine => L-Citrulline. Carbamoyl phosphate + L-Ornithine <=> Orthophosphate + L-Citrulline (R01398, EC 2.1.3.3). Catalysed by ornithine carbamoyltransferase: XJ32_07065.
Step 2: L-Citrulline + L-Aspartate => N-(L-Arginino)succinate. ATP + L-Citrulline + L-Aspartate <=> AMP + Diphosphate + N-(L-Arginino)succinate (R01954, EC 6.3.4.5). Catalysed by argininosuccinate synthase: XJ32_06290.
Step 3: N-(L-Arginino)succinate => L-Arginine + Fumarate. N-(L-Arginino)succinate <=> Fumarate + L-Arginine (R01086, EC 4.3.2.1). Catalysed by argininosuccinate lyase: XJ32_02330.

## Ornithine-ammonia cycle (module M00978, partly present)
Step 1: Ammonia => L-Glutamine. ATP + L-Glutamate + Ammonia <=> ADP + Orthophosphate + L-Glutamine (R00253, EC 6.3.1.2). Catalysed by glutamine synthetase: XJ32_06280.
Step 2: L-Glutamine => Carbamoyl phosphate. 2 ATP + L-Glutamine + HCO3- + H2O <=> 2 ADP + Orthophosphate + L-Glutamate + Carbamoyl phosphate (R00575, EC 6.3.5.5). Catalysed by carbamoyl-phosphate synthase large subunit: carB (XJ32_00420); carbamoyl-phosphate synthase small subunit: XJ32_11365.
Step 3: Carbamoyl phosphate => L-Citrulline. Reaction R01398 (XJ32_07065), as in step 1 of module M00844.
Step 4: L-Citrulline => N-(L-Arginino)succinate. Reaction R01954 (XJ32_06290), as in step 2 of module M00844.
Step 5: N-(L-Arginino)succinate => L-Arginine. Reaction R01086 (XJ32_02330), as in step 3 of module M00844.
Step 6: L-Arginine => CO2 + Ammonia. Reaction R13308. No gene is listed for this step.

## Ornithine biosynthesis, glutamate => ornithine (module M00028, partly present)
Step 1: L-Glutamate => N-Acetyl-L-glutamate. Acetyl-CoA + L-Glutamate <=> CoA + N-Acetyl-L-glutamate (R00259, EC 2.3.1.1). Catalysed by glutamate N-acetyltransferase / amino-acid N-acetyltransferase: XJ32_10140; N-acetylglutamate synthase: XJ32_09470.
Step 2: N-Acetyl-L-glutamate => N-Acetyl-L-glutamate 5-phosphate. ATP + N-Acetyl-L-glutamate <=> ADP + N-Acetyl-L-glutamate 5-phosphate (R02649, EC 2.7.2.8). Catalysed by acetylglutamate kinase: XJ32_00270.
Step 3: N-Acetyl-L-glutamate 5-phosphate => N-Acetyl-L-glutamate 5-semialdehyde. N-Acetyl-L-glutamate 5-semialdehyde + Orthophosphate + NADP+ <=> N-Acetyl-L-glutamate 5-phosphate + NADPH + H+ (R03443, EC 1.2.1.38). Catalysed by N-acetyl-gamma-glutamyl-phosphate reductase: argC (XJ32_11280).
Step 4: N-Acetyl-L-glutamate 5-semialdehyde => N-Acetylornithine. Reaction R02283. No gene is listed for this step.
Step 5: N-Acetylornithine <=> L-Ornithine. N-Acetylornithine + L-Glutamate <=> L-Ornithine + N-Acetyl-L-glutamate (R02282, EC 2.3.1.35). Catalysed by glutamate N-acetyltransferase / amino-acid N-acetyltransferase: XJ32_10140.

## Further reactions
- L-Arginine => L-Ornithine + Urea. L-Arginine + H2O <=> L-Ornithine + Urea (R00551, EC 3.5.3.1). Catalysed by arginase: XJ32_09100.
- L-Glutamate <=> Ammonia. L-Glutamate + NADP+ + H2O <=> 2-Oxoglutarate + Ammonia + NADPH + H+ (R00248, EC 1.4.1.4). Catalysed by glutamate dehydrogenase (NADP+): XJ32_01350.
- L-Glutamine => Ammonia. L-Glutamine + H2O <=> L-Glutamate + Ammonia (R00256, EC 3.5.1.2, 6.3.5.5). Catalysed by carbamoyl-phosphate synthase large subunit: carB; carbamoyl-phosphate synthase small subunit: XJ32_11365; phosphoribosylformylglycinamidine synthase subunit PurQ / glutaminase: XJ32_04970.
- Urea <=> Urea-1-carboxylate. ATP + Urea + HCO3- <=> ADP + Orthophosphate + Urea-1-carboxylate (R00774, EC 6.3.4.6). Catalysed by urea/guanidine carboxylase: XJ32_07545.
- Urea => Ammonia + HCO3-. Urea + 2 H2O <=> HCO3- + 2 Ammonia (R13420, EC 3.5.1.5). Catalysed by urease subunit alpha: ureC (XJ32_07285); urease subunit gamma/beta: XJ32_07280.
- 2-Oxoglutarate => L-Glutamate. L-Aspartate + 2-Oxoglutarate <=> Oxaloacetate + L-Glutamate (R00355, EC 2.6.1.1). Catalysed by aspartate aminotransferase: XJ32_01740.

## Modules complete in this genome
- Arginine biosynthesis, ornithine => arginine (M00844)
